Glutamine biosynthesis in Verrucomicrobia bacterium IMCC26134

Genome GCA_000972765.1 (Verrucomicrobiota); 5 of 6 orthologous groups present.

- GlnA, Glutamine synthetase (COG0174; EC 6.3.1.2): IMCC26134_04965 (AKC82284.1, 343 aa)
- GltB1, Glutamate synthase domain 1 (COG0067; EC 1.4.1.13): IMCC26134_00195 (AKC81583.1, 1551 aa), IMCC26134_00205 (AKC81585.1, 1514 aa)
- GltB2, Glutamate synthase domain 2 (COG0069; EC 1.4.1.13): IMCC26134_00195 (AKC81583.1, 1551 aa), IMCC26134_00205 (AKC81585.1, 1514 aa)
- GltB3, Glutamate synthase domain 3 (COG0070; EC 1.4.1.13): IMCC26134_00195 (AKC81583.1, 1551 aa), IMCC26134_00205 (AKC81585.1, 1514 aa)
- GltD, NADPH-dependent glutamate synthase small chain (COG0493; EC 1.4.1.13): IMCC26134_00200 (AKC81584.1, 492 aa)
Not found in this genome: GdhA (COG0334)
